CTP biosynthesis via salvage pathway in Lactobacillus pasteurii DSM 23907 = CRBIP 24.76

Class: Pyrimidine metabolism. Proteins placed by automatic annotation (unreviewed entries).

Sub-pathway: CTP from cytidine
Step 1 of 3: uridine/cytidine kinase (EC 2.7.1.48). Genes: udk (BN53_07875, I7LBY0)
  cytidine + ATP = CMP + ADP + H(+) [RHEA:24674]
  uridine + ATP = UMP + ADP + H(+) [RHEA:16825]
